Arginine biosynthesis - Neogale vison (American mink)
KEGG pathway nvs00220
Organism: Neogale vison (American mink) (Eukaryotes > Animals > Mammals > Carnivora)
Genes are placed on KEGG's reference pathway by orthology. The organism may not use every step.
Class: Metabolism > Amino acid metabolism

## Urea cycle (module M00029, complete in this genome)
Step 1: Ammonia => Carbamoyl phosphate. 2 ATP + Ammonia + CO2 + H2O <=> 2 ADP + Orthophosphate + Carbamoyl phosphate (R00149, EC 6.3.4.16). Catalysed by carbamoyl-phosphate synthase (ammonia): CPS1 (122902267).
Step 2: Carbamoyl phosphate + L-Ornithine => L-Citrulline. Carbamoyl phosphate + L-Ornithine <=> Orthophosphate + L-Citrulline (R01398, EC 2.1.3.3). Catalysed by ornithine carbamoyltransferase: OTC (122896833).
Step 3: L-Citrulline + L-Aspartate => N-(L-Arginino)succinate. ATP + L-Citrulline + L-Aspartate <=> AMP + Diphosphate + N-(L-Arginino)succinate (R01954, EC 6.3.4.5). Catalysed by argininosuccinate synthase: ASS1 (122917160).
Step 4: N-(L-Arginino)succinate => L-Arginine + Fumarate. N-(L-Arginino)succinate <=> Fumarate + L-Arginine (R01086, EC 4.3.2.1). Catalysed by argininosuccinate lyase: ASL (122895566).
Step 5: L-Arginine => L-Ornithine + Urea. L-Arginine + H2O <=> L-Ornithine + Urea (R00551, EC 3.5.3.1). Catalysed by arginase: ARG2 (122894129), ARG1 (122899196), 122916352.

## Ornithine-ammonia cycle (module M00978, partly present)
Step 1: Ammonia => L-Glutamine. ATP + L-Glutamate + Ammonia <=> ADP + Orthophosphate + L-Glutamine (R00253, EC 6.3.1.2). Catalysed by glutamine synthetase: 122913694, GLUL (122918595).
Step 2: L-Glutamine => Carbamoyl phosphate. 2 ATP + L-Glutamine + HCO3- + H2O <=> 2 ADP + Orthophosphate + L-Glutamate + Carbamoyl phosphate (R00575, EC 6.3.5.5). Catalysed by carbamoyl-phosphate synthase / aspartate carbamoyltransferase / dihydroorotase: CAD (122915225).
Step 3: Carbamoyl phosphate => L-Citrulline. Reaction R01398 (OTC), as in step 2 of module M00029.
Step 4: L-Citrulline => N-(L-Arginino)succinate. Reaction R01954 (ASS1), as in step 3 of module M00029.
Step 5: N-(L-Arginino)succinate => L-Arginine. Reaction R01086 (ASL), as in step 4 of module M00029.
Step 6: L-Arginine => CO2 + Ammonia. Reaction R13308. No gene is listed for this step.

## Further reactions
* L-Glutamate => N-Acetyl-L-glutamate. Acetyl-CoA + L-Glutamate <=> CoA + N-Acetyl-L-glutamate (R00259, EC 2.3.1.1). Catalysed by N-acetylglutamate synthase: NAGS (122906152).
* N-Acetylornithine => L-Ornithine. N-Acetylornithine + H2O <=> Acetate + L-Ornithine (R00669, EC 3.5.1.14). Catalysed by aminoacylase: 122909371.
* L-Glutamate <=> Ammonia. L-Glutamate + NAD+ + H2O <=> 2-Oxoglutarate + Ammonia + NADH + H+ (R00243, EC 1.4.1.3). Catalysed by glutamate dehydrogenase (NAD(P)+): GLUD1 (122900862), 122902786.
* L-Glutamate <=> Ammonia. L-Glutamate + NADP+ + H2O <=> 2-Oxoglutarate + Ammonia + NADPH + H+ (R00248, EC 1.4.1.3). Catalysed by glutamate dehydrogenase (NAD(P)+): GLUD1, 122902786.
* L-Arginine <=> L-Citrulline. 2 L-Arginine + 4 Oxygen + 3 NADPH + 3 H+ <=> 2 Nitric oxide + 2 L-Citrulline + 3 NADP+ + 4 H2O (R00557, EC 1.14.13.39). Catalysed by nitric-oxide synthase, brain: NOS1 (122903384); nitric-oxide synthase, inducible: NOS2 (122907665); nitric-oxide synthase, endothelial: NOS3 (122905198).
* L-Glutamine => Ammonia. L-Glutamine + H2O <=> L-Glutamate + Ammonia (R00256, EC 3.5.1.2, 6.3.5.5). Catalysed by glutaminase: GLS2 (122891416), GLS (122902128); carbamoyl-phosphate synthase / aspartate carbamoyltransferase / dihydroorotase: CAD.
* 2-Oxoglutarate => L-Glutamate. L-Alanine + 2-Oxoglutarate <=> Pyruvate + L-Glutamate (R00258, EC 2.6.1.2). Catalysed by alanine transaminase: GPT (122904208), GPT2 (122911480).
* 2-Oxoglutarate => L-Glutamate. L-Aspartate + 2-Oxoglutarate <=> Oxaloacetate + L-Glutamate (R00355, EC 2.6.1.1). Catalysed by aspartate aminotransferase, cytoplasmic: GOT1 (122901006); aspartate aminotransferase, mitochondrial: GOT2 (122911387).

## Modules complete in this genome
* Urea cycle (M00029)
* Arginine biosynthesis, ornithine => arginine (M00844)
